Organism: Oryza sativa Kitaake
Source: MapMan bin assignment (PLAZA 5.0)

Genes assigned to this bin (3):
- OsKitaake08g102000
- OsKitaake02g064600
- OsKitaake05g113500

MapMan bin: Protein modification > phosphorylation > TKL protein kinase superfamily > receptor-like protein kinase (RLCK-X)
Identifier: 18.4.1.40
Parent bin: Protein modification > phosphorylation > TKL protein kinase superfamily
